Glycine betaine biosynthesis III

Organism: Ostreococcus lucimarinus
Source: Plant Reactome R-OLU-1119579

Inferred computationally, by protein orthology, from the curated rice pathway; names of forms and residue numbers follow that pathway's proteins.

Parent pathway: Amino acid biosynthesis

Steps:

Step 1. betaine-aldehyde dehydrogenase
Reaction: BETALD + NAD+ + H2O => BET + NADH
Location: chloroplast
Catalysed by: OSTLU_50750, betaine-aldehyde dehydrogenase (NAD+) activity (EC 1.2.1.8)
Where:
  BETALD = betaine aldehyde
  BET = glycine betaine

Participating genes (1): OSTLU_50750